Organism: Polynucleobacter aenigmaticus. Proteins placed by automatic annotation (unreviewed entries).

Member: thymidylate synthase (EC 2.1.1.45). Genes: thyA (CBI30_10315, A0A254PRU3)
  dUMP + (6R)-5,10-methylene-5,6,7,8-tetrahydrofolate = 7,8-dihydrofolate + dTMP [RHEA:12104]

Pathway: dTTP biosynthesis (pyrimidine metabolism) in Polynucleobacter aenigmaticus.
